Lipopolysaccharide Biosynthesis / Recycling in Halomonas zincidurans B6
Subsystem of EMBL GEMs Halomonas zincidurans B6, a genome-scale metabolic model of Halomonas zincidurans B6. It holds 47 reactions and 25 genes.
The model file names no subsystems; reactions are grouped by the subsystem or pathway that their identifiers have in BiGG, VMH, KEGG or MetaCyc, so a group may be only a fragment of its pathway.

reaction | equation | compartment | EC | gene rule | PMID
3-deoxy -D-manno-octulosonic -acid 8-phosphate synthase | D-Arabinose 5-phosphate + H2O + Phosphoenolpyruvate → 3-Deoxy-D-manno-octulosonate 8-phosphate + Phosphate | cytosol | 2.5.1.55 | WP_031382529.1 | -
3-deoxy-manno-octulosonate-8-phosphatase | H2O + 3-Deoxy-D-manno-octulosonate 8-phosphate → 3-Deoxy-D-manno-2-octulosonate + Phosphate | cytosol | 3.1.3.45 | WP_031383128.1 | -
3-deoxy-manno-octulosonate cytidylyltransferase | CTP + 3-Deoxy-D-manno-2-octulosonate → CMP-3-deoxy-D-manno-octulosonate + Diphosphate | cytosol | 2.7.7.38 | WP_051907613.1 | -
3-deoxy-D-manno-octulosonic acid transferase | CMP-3-deoxy-D-manno-octulosonate + 2,3,2'3'-Tetrakis(beta-hydroxymyristoyl)-D-glucosaminyl-1,6-beta-D-glucosamine 1,4'-bisphosphate → CMP + H+ + KDO-lipid IV(A) | cytosol | 2.4.99.12 | WP_051907529.1 | -
3-deoxy-D-manno-octulosonic acid transferase | CMP-3-deoxy-D-manno-octulosonate + KDO-lipid IV(A) → CMP + H+ + KDO(2)-lipid IV(A) | cytosol | 2.4.99.13 | WP_051907529.1 | -
Endotoxin Synthesis (lauroyl transferase) | Dodecanoyl-ACP (n-C12:0ACP) + KDO(2)-lipid IV(A) → Acyl carrier protein + KDO(2)-lipid IV(A) with laurate | cytosol | 2.3.1.241 | WP_031384240.1 | -
UDP-N-acetylglucosamine acyltransferase | (R)-3-Hydroxytetradecanoyl-[acyl-carrier protein] + UDP-N-acetyl-D-glucosamine ⇌ Acyl carrier protein + UDP-3-O-(3-hydroxytetradecanoyl)-N-acetylglucosamine | cytosol | 2.3.1.129 | WP_031384681.1 or (WP_031383713.1 and WP_031384681.1) | -
UDP-3-O-acetylglucosamine deacetylase | H2O + UDP-3-O-(3-hydroxytetradecanoyl)-N-acetylglucosamine → Acetate + UDP-3-O-(3-hydroxytetradecanoyl)-D-glucosamine | cytosol | 3.5.1.108 | WP_031383166.1 | -
UDP-3-O-(3-hydroxymyristoyl)glucosamine acyltransferase | (R)-3-Hydroxytetradecanoyl-[acyl-carrier protein] + UDP-3-O-(3-hydroxytetradecanoyl)-D-glucosamine → Acyl carrier protein + H+ + UDP-2,3-bis(3-hydroxytetradecanoyl)glucosamine | cytosol | 2.3.1.191 | WP_031384679.1 | -
Lipid A disaccaride synthase | 2,3-Bis(3-hydroxytetradecanoyl)-beta-D-glucosaminyl 1-phosphate + UDP-2,3-bis(3-hydroxytetradecanoyl)glucosamine → H+ + Lipid A Disaccharide + UDP | cytosol | 2.4.1.182 | WP_084173591.1 | -
Tetraacyldisaccharide 4'kinase | ATP + Lipid A Disaccharide → ADP + H+ + 2,3,2'3'-Tetrakis(beta-hydroxymyristoyl)-D-glucosaminyl-1,6-beta-D-glucosamine 1,4'-bisphosphate | cytosol | 2.7.1.130 | WP_031383912.1 | -
UDP-sugar hydrolase | H2O + UDP-2,3-bis(3-hydroxytetradecanoyl)glucosamine → 2 H+ + 2,3-Bis(3-hydroxytetradecanoyl)-beta-D-glucosaminyl 1-phosphate + UMP | cytosol | 3.6.1.54 | WP_031383777.1 | -
Endotoxin Synthesis (myristoyl transferase) | KDO(2)-lipid IV(A) with laurate + Myristoyl-ACP (n-C14:0ACP) → Acyl carrier protein + KDO(2)-lipid (A) | cytosol | 2.3.1.243 | - | -
Heptosyltransferase I (LPS core synthesis) | ADP-L-glycero-D-manno-heptose + KDO(2)-lipid (A) → ADP + H+ + Heptosyl-kdo2-lipidA | cytosol | 2.4 | - | -
Heptosyltransferase II (LPS core synthesis) | ADP-L-glycero-D-manno-heptose + Heptosyl-kdo2-lipidA → ADP + H+ + Heptosyl-heptosyl-kdo2-lipidA | cytosol | 2 | WP_031384868.1 or WP_051907331.1 | -
Glucosyltransferase (LPS core synthesis) (glucosyl-(1->4Hep1)-heptosyl-(1->3)-heptosyl-(1->5)-kdo2-lipidA) | Heptosyl-heptosyl-kdo2-lipidA + UDPglucose → H+ + UDP + Glucosyl-heptosyl-heptosyl-kdo2-lipidA | cytosol | - | WP_031384866.1 | -
Heptosyltransferase (LPS core synthesis) (heptosyl-(1->3Hep2)-glucosyl-(1->4Hep1)-heptosyl-(1->3)-heptosyl-(1->5)-kdo2-lipidA) | ADP-L-glycero-D-manno-heptose + Glucosyl-heptosyl-heptosyl-kdo2-lipidA → ADP + H+ + Heptosyl-glucosyl-heptosyl-heptosyl-kdo2-lipidA | cytosol | - | - | -
Geobacter metallireucens modelified lipid A transport via ABC system (periplasm) | ATP [cytosol] + H2O [cytosol] + Heptosyl-glucosyl-heptosyl-heptosyl-kdo2-lipidA [cytosol] → ADP [cytosol] + H+ [cytosol] + Phosphate [cytosol] + Heptosyl-glucosyl-heptosyl-heptosyl-kdo2-lipidA [periplasm] | several | - | WP_084173445.1 | -
4-amino-4-deoxy-L-arabinotransferase (LPS lipid A modification, periplasmic face of membrane)) | Undecaprenyl phosphate-4-amino-4-deoxy-L-arabinose + Heptosyl-glucosyl-heptosyl-heptosyl-kdo2-lipidA → Undecaprenyl phosphate + 4-Amino-4-deoxy-L-arabinose modified core oligosaccharide lipid A (G. metallireducens, variant 1) | periplasm | - | WP_031382614.1 | -
G. metallireducens core lipid A transport via ABC system (periplasm to extracellular) | ATP [cytosol] + H2O [cytosol] + 4-Amino-4-deoxy-L-arabinose modified core oligosaccharide lipid A (G. metallireducens, variant 1) [periplasm] → ADP [cytosol] + H+ [cytosol] + Phosphate [cytosol] + 4-Amino-4-deoxy-L-arabinose modified core oligosaccharide lipid A (G. metallireducens, variant 1) [extracellular space] | several | - | - | -
Undecaprenyl phosphate transport (cytoplasm to periplasm) | Undecaprenyl phosphate [periplasm] → Undecaprenyl phosphate [cytosol] | several | - | - | -
LPS heptose kinase I (LPS core synthesis) | ATP + Heptosyl-heptosyl-kdo2-lipidA → ADP + H+ + Phospho-heptosyl-heptosyl-kdo2-lipidA | cytosol | - | - | -
Heptosyltransferase III (LPS core synthesis) | ADP-L-glycero-D-manno-heptose + Phospho-heptosyl-heptosyl-kdo2-lipidA → ADP + H+ + Heptosyl-phospho-heptosyl-heptosyl-kdo2-lipidA | cytosol | - | WP_031384863.1 or WP_031384865.1 | -
LPS heptose kinase II (LPS core synthesis) | ATP + Heptosyl-phospho-heptosyl-heptosyl-kdo2-lipidA → ADP + H+ + Phospho-heptosyl-phospho-heptosyl-heptosyl-kdo2-lipidA | cytosol | - | - | -
3-deoxy-D-manno-octulosonic acid transferase III (LPS core biosynthesis) | CMP-3-deoxy-D-manno-octulosonate + Phospho-heptosyl-phospho-heptosyl-heptosyl-kdo2-lipidA → CMP + H+ + Kdo-phospho-heptosyl-phospho-heptosyl-heptosyl-kdo2-lipidA | cytosol | - | - | -
Rhamnosyltransferase I (LPS core biosynthesis) | DTDP-L-rhamnose + Kdo-phospho-heptosyl-phospho-heptosyl-heptosyl-kdo2-lipidA → DTDP + H+ + Inner core oligosaccharide lipid A (E coli) | cytosol | - | - | -
Glucosyltransferase I (LPS core synthesis) | Inner core oligosaccharide lipid A (E coli) + UDPglucose → Glucosyl-inner core oligosaccharide lipid A + H+ + UDP | cytosol | - | WP_031382898.1 | -
Galactosyltransferase I (LPS core synthesis) | Glucosyl-inner core oligosaccharide lipid A + UDPglucose → Galactosyl-glucosyl-inner core oligosaccharide lipid A + H+ + UDP | cytosol | - | WP_031383591.1 | -
Glucosyltransferase II (LPS core synthesis) | Galactosyl-glucosyl-inner core oligosaccharide lipid A + UDPglucose → Glucosyl-galactosyl-glucosyl-inner core oligosaccharide lipid A + H+ + UDP | cytosol | - | - | -
Glucosyltransferase III (LPS core synthesis) | Glucosyl-galactosyl-glucosyl-inner core oligosaccharide lipid A + UDPglucose → Glucosyl-glucosyl-galactosyl-glucosyl-inner core oligosaccharide lipid A + H+ + UDP | cytosol | - | - | -
Heptosyltransferase IV (LPS core synthesis) | ADP-L-glycero-D-manno-heptose + Glucosyl-glucosyl-galactosyl-glucosyl-inner core oligosaccharide lipid A → ADP + Core oligosaccharide lipid A + H+ | cytosol | 2.4.1.56 | - | -
Core oligosaccharide lipid A transport via ABC system (periplasm) | ATP [cytosol] + Core oligosaccharide lipid A [cytosol] + H2O [cytosol] → ADP [cytosol] + H+ [cytosol] + Phosphate [cytosol] + Core oligosaccharide lipid A [periplasm] | several | - | WP_084173445.1 | -
Core oligosaccharide lipid A transport via vector (periplasm to extracellular) | Core oligosaccharide lipid A [periplasm] → Core oligosaccharide lipid A [extracellular space] | several | - | - | -
Lipid A transport via ABC system (periplasm) | ATP [cytosol] + H2O [cytosol] + KDO(2)-lipid (A) [cytosol] → ADP [cytosol] + H+ [cytosol] + Phosphate [cytosol] + KDO(2)-lipid (A) [periplasm] | several | - | WP_084173445.1 | -
Lipid A transport via vector (periplasm to extracellular) | KDO(2)-lipid (A) [periplasm] → KDO(2)-lipid (A) [extracellular space] | several | - | - | -
Endotoxin Synthesis (palmitoleoyl ACP) | Cis-hexadec-9-enoyl-[acyl-carrier protein] (n-C16:1) + KDO(2)-lipid IV(A) → Acyl carrier protein + KDO(2)-lipid IV(A) with palmitoleoyl | cytosol | - | WP_031384240.1 | -
Endotoxin Synthesis (myristoyl transferase) | KDO(2)-lipid IV(A) with palmitoleoyl + Myristoyl-ACP (n-C14:0ACP) → Acyl carrier protein + Cold adapted KDO(2)-lipid (A) | cytosol | - | - | -
Lipid (cold) A transport via ABC system (periplasm) | ATP [cytosol] + H2O [cytosol] + Cold adapted KDO(2)-lipid (A) [cytosol] → ADP [cytosol] + H+ [cytosol] + Phosphate [cytosol] + Cold adapted KDO(2)-lipid (A) [periplasm] | several | - | WP_084173445.1 | -
Cold lipid A transport via vector (periplasm to extracellular) | Cold adapted KDO(2)-lipid (A) [periplasm] → Cold adapted KDO(2)-lipid (A) [extracellular space] | several | - | - | -
Sedoheptulose 7-phosphate isomerase | Sedoheptulose 7-phosphate → D-Glycero-D-manno-heptose 7-phosphate | cytosol | 5.3.1.28 | WP_031383148.1 or WP_031384998.1 | -
D-glycero-D-manno-heptose 7-phosphate kinase | ATP + D-Glycero-D-manno-heptose 7-phosphate → ADP + D-Glycero-D-manno-heptose 1,7-bisphosphate + H+ | cytosol | - | WP_031384862.1 | -
D-glycero-D-manno-heptose 1,7-bisphosphate phosphatase | D-Glycero-D-manno-heptose 1,7-bisphosphate + H2O → D-Glycero-D-manno-heptose 1-phosphate + Phosphate | cytosol | - | - | -
D-glycero-D-manno-hepose 1-phosphate adenyltransferase | ATP + D-Glycero-D-manno-heptose 1-phosphate + H+ → ADP-D-glycero-D-manno-heptose + Diphosphate | cytosol | 2.7.7.70 | WP_031384862.1 | -
ADP-D-glycero-D-manno-heptose epimerase | ADP-D-glycero-D-manno-heptose → ADP-L-glycero-D-manno-heptose | cytosol | 5.1.3.20 | WP_031384869.1 | -
UDP-glucuronate C-4'' decarboxylase | NAD+ + UDP-D-glucuronate → CO2 + NADH + UDP-4-keto-pyranose | cytosol | 1.1.1.305 | - | -
UDP-4''-ketopentose:UDP-4-amino-4-deoxy-L-arabinose aminotransferase | L-Glutamate + UDP-4-keto-pyranose ⇌ 2-Oxoglutarate + Uridine 5''-diphospho-{beta}-4-deoxy-4-amino-L-arabinose | cytosol | 2.6.1.87 | - | -
Transport (cytoplasm to periplasm) | Undecaprenyl phosphate-4-amino-4-deoxy-L-arabinose [cytosol] → Undecaprenyl phosphate-4-amino-4-deoxy-L-arabinose [periplasm] | several | - | - | -

Genes: WP_031384869.1, WP_084173445.1, WP_031384240.1, WP_031383591.1, WP_031382898.1, WP_031384866.1, WP_031384862.1, WP_031384868.1, WP_051907331.1, WP_031384863.1, WP_031384865.1, WP_051907613.1, WP_031383128.1, WP_031382529.1, WP_031382614.1, WP_084173591.1, WP_051907529.1, WP_031383148.1, WP_031384998.1, WP_031383912.1, WP_031384679.1, WP_031384681.1, WP_031383713.1, WP_031383166.1, WP_031383777.1